EMBL GEMs Mycoplasma cynos C142: genome-scale metabolic model of Mycoplasma cynos C142
Built automatically with CarveMe from the RefSeq genome (Machado et al. 2018, PMID 30192979).

The model has 531 reactions, 467 metabolites and 102 genes. Metabolites by compartment: cytosol 317, extracellular space 82, periplasm 68.
The model file names no subsystems; reactions are grouped by the subsystem or pathway that their identifiers have in BiGG, VMH, KEGG or MetaCyc, so a group may be only a fragment of its pathway.

Subsystems (reactions, genes):
- Exchange and demand reactions: 81, 0
- Glycerophospholipid metabolism: 70, 7
- Transport, Inner Membrane: 45, 3
- Nucleotide Salvage Pathway: 44, 16
- Transport: 40, 14
- Alternate Carbon Metabolism: 37, 19
- Transport, extracellular: 25, 4
- Cofactor and Prosthetic Group Biosynthesis: 21, 6
- Transport, Outer Membrane Porin: 15, 0
- Cell Envelope Biosynthesis: 12, 0
- Glycolysis / Gluconeogenesis: 12, 15
- Methionine Metabolism: 9, 3
- Inorganic Ion Transport and Metabolism: 8, 1
- Pentose phosphate pathway: 7, 6
- Reactions with no subsystem: 7, 2
- Tyrosine, Tryptophan, and Phenylalanine Metabolism: 6, 0
- Folate Metabolism: 6, 2
- Cysteine Metabolism: 5, 2
- Transport, Outer Membrane: 4, 0
- Pyruvate metabolism: 4, 3
- Nucleotides and nucleic acids: 3, 1
- Alanine and Aspartate Metabolism: 3, 1
- Starch metabolism: 3, 2
- Butanoate metabolism: 3, 1
- Sterol Biosynthesis: 3, 0
- Glycine, serine, alanine, and threonine metabolism: 3, 1
- Amino acids and related molecules: 3, 1
- Nucleotide Metabolism: 2, 2
- TCA cycle: 2, 1
- Amino Acid Metabolism: 2, 0
- Sulfur metabolism: 2, 0
- Alanine, aspartate and glutamate metabolism: 2, 0
- Threonine and Lysine Metabolism: 2, 0
- Aromatic Compound degradation: 2, 0
- Glycerolipid Synthesis: 2, 1
- Purine and Pyrimidine Biosynthesis: 2, 2
- Oxidative Phosphorylation: 2, 2
- Glycine and Serine Metabolism: 2, 1
- Starch and sucrose metabolism: 2, 3
- Carbohydrates and related molecules: 2, 2
- Biomass and maintenance functions: 2, 3
- Gluconeogenesis: 2, 0
- Anaplerotic Reactions: 2, 1
- Membrane Lipid Metabolism: 1, 0
- Propanoate metabolism: 1, 0
- Nucleotides: 1, 1
- Citric Acid Cycle: 1, 0
- Stickland Reaction: 1, 0
- Ubiquinone Biosynthesis: 1, 0
- Phenylalanine, tyrosine and tryptophan biosynthesis: 1, 0
- Transport, ABC system: 1, 0
- Alternate Carbon and Nitrogen source, Amines and Polyamines Metabolism: 1, 0
- Secondary transporters: 1, 0
- Purine metabolism: 1, 1
- Glycerolipid metabolism: 1, 1
- Fructose and mannose metabolism: 1, 1
- Glyoxylate Metabolism: 1, 0
- Glycogen Metabolism: 1, 1
- NAD Metabolism: 1, 1
- Nicotinate and nicotinamide metabolism: 1, 1
- Histidine metabolism: 1, 1
- Pyrimidine metabolism: 1, 1
- SUC transport: 1, 0

Biomass reaction Biomass reaction: 0.000215957 10-Formyltetrahydrofolate + 0.497466 L-Alanine + 0.000215957 S-Adenosyl-L-methionine + 0.286451 L-Arginine + 0.233442 L-Asparagine + 0.233442 L-Aspartate + 52.4155 ATP + 0.00504062 Calcium + 0.00504062 Chloride + 0.000557809 Coenzyme A + 9.68419e-05 Co2+ + 0.129292 CTP + 0.000686609 Cu2+ + 0.0886878 L-Cysteine + 0.0253397 DATP + 0.0261638 DCTP + 0.0261638 DGTP + 0.0253397 DTTP + 0.000215957 Flavin adenine dinucleotide oxidized + 0.00650293 Fe2+ + 0.00756142 Fe3+ + 0.254849 L-Glutamine + 0.254849 L-Glutamate + 0.59329 Glycine + 0.208303 GTP + 47.0666 H2O + 0.0917461 L-Histidine + 0.281354 L-Isoleucine + 0.189029 Potassium + 0.436303 L-Leucine + 0.332324 L-Lysine + 0.148832 L-Methionine + 0.00840103 Magnesium + 0.000215957 5,10-Methylenetetrahydrofolate + 0.000669178 Mn2+ + 9.68419e-05 Menaquinol 8 + 0.00177318 Nicotinamide adenine dinucleotide + 0.000432883 Nicotinamide adenine dinucleotide phosphate + 0.179414 L-Phenylalanine + 0.214074 L-Proline + 0.000215957 Pyridoxal 5'-phosphate + 0.000215957 Riboflavin + 0.208977 L-Serine + 0.004201 Sulfate + 0.000215957 5,6,7,8-Tetrahydrofolate + 0.000215957 Thiamine diphosphate + 0.245675 L-Threonine + 0.0550478 L-Tryptophan + 0.133541 L-Tyrosine + 0.0968419 Undecaprenyl-diphospho-N-acetylmuramoyl-(N-acetylglucosamine)-L-ala-D-glu-meso-2,6-diaminopimeloyl-D-ala-D-ala + 0.139553 UTP + 0.409798 L-Valine + 0.000330231 Zinc => 52.2462 ADP + 52.2462 H+ + 52.242 Phosphate + 0.749462 Diphosphate